Glycine, serine and threonine metabolism in Zhenpiania hominis
Subsystem of 2763644.3 (emmamglass/ProbioticsAndWomensHealth), a genome-scale metabolic model of Zhenpiania hominis. It holds 22 reactions and 30 genes.
The model file names no subsystems; reactions are grouped by the subsystem or pathway that their identifiers have in BiGG, VMH, KEGG or MetaCyc, so a group may be only a fragment of its pathway.
The model names genes by KEGG entries, such as cdrk:B9W14_09605. These are probably homologs, not this organism's own genes.

1. Rxn0-5234.M.Chlamyexp.L-Allo-Threonine (rxn38981_c), EC 4.1.2.48, 4.1.2.49, 4.1.2.5
   L-Allothreonine <-> Acetaldehyde + Glycine  (cytosol)
   Genes: cdrk:B9W14_09605

2. Threonine Aldolase (rxn35214_c), EC 4.1.2.5
   L-Threonine <-> Glycine + Acetaldehyde  (cytosol)
   Genes: cdrk:B9W14_09605

3. 5,10-Methylenetetrahydrofolate:glycine hydroxymethyltransferase (rxn38130_c), EC 2.1.2.1
   L-Serine + Tetrahydrofolate <-> H2O + Glycine + 5-10-Methylenetetrahydrofolate  (cytosol)
   Genes: cazo:G3A45_03855

4. D-Glycerate Dehydrogenase (rxn27943_c), EC 1.1.1.26, 1.1.1.29, 1.1.1.81
   Glycerate + NAD <-> Hydroxypyruvate + NADH + H+  (cytosol)
   Genes: lyg:C1N55_17545 or amij:EQM06_01345 or abut:Ami103574_03070

5. Aspartate Kinase (rxn27724_c), EC 2.7.2.4
   ATP + L-Aspartate <-> 4-Phospho-L-aspartate + ADP  (cytosol)
   Genes: ciu:G4D55_01865 or amij:EQM06_11580

6. Aspartate-Semialdehyde Dehydrogenase (rxn33374_c), EC 1.2.1.11
   NADPH + H+ + 4-Phospho-L-aspartate <-> NADP + Phosphate + L-Aspartate4-semialdehyde  (cytosol)
   Genes: kci:CKCE_0405 or crs:FQB35_09440

7. Homoserine Dehydrogenase (rxn27933_c), EC 1.1.1.3
   NAD + L-Homoserine <-> L-Aspartate4-semialdehyde + NADH + H+  (cytosol)
   Genes: amic:Ami3637_01155 or abut:Ami103574_12080

8. Homoserine Dehydrogenase (rxn27932_c), EC 1.1.1.3
   NADP + L-Homoserine <-> NADPH + H+ + L-Aspartate4-semialdehyde  (cytosol)
   Genes: amic:Ami3637_01155 or abut:Ami103574_12080

9. O-Phospho-L-homoserine phospho-lyase (adding water) (rxn31088_c), EC 4.2.3.1, 4.2.99.2
   O-Phospho-L-homoserine + H2O -> Phosphate + L-Threonine  (cytosol)
   Genes: abut:Ami103574_02355 or tab:CIG75_09240

10. L-serine dehydratase (rxn30143_c), EC 4.3.1.19
   L-Threonine -> NH3 + 2-Oxobutyrate  (cytosol)
   Genes: abut:Ami103574_01530

11. Phosphoglycerate Dehydrogenase (rxn31801_c), EC 1.1.1.95
   NAD + 3-Phosphoglycerate <-> 3-Phosphonooxypyruvate + NADH + H+  (cytosol)
   Genes: meg:DKB62_07100 or mka:MK0297 or amic:Ami3637_05890

12. 3Php Transaminase (rxn20630_c), EC 2.6.1.52
   phosphoserine + 2-Oxoglutarate <-> L-Glutamate + 3-Phosphonooxypyruvate  (cytosol)
   Genes: abut:Ami103574_03095

13. Creatine amidinohydrolase (rxn01142_c), EC 3.5.3.3
   Creatine + H2O -> Sarcosine + Urea  (cytosol)
   Genes: apm:HIMB5_00002710 or mamo:A6B35_32655

14. dihydrolipoylprotein:NAD+ oxidoreductase (rxn30386_c), EC 1.8.1.4
   Dihydrolipolprotein + NAD <-> Lipoylprotein + NADH + H+  (cytosol)
   Genes: fpla:A4U99_06850

15. R09800 (rxn16641_c), EC 3.5.4.44
   Ectoine + H2O <-> (2S)-2-acetamido-4-aminobutanoate  (cytosol)
   Genes: bic:LMTR13_25960

16. N2-acetyl-L-2,4-diaminobutanoate amidohydrolase (rxn16642_c), EC 3.5.1.-, 3.5.1.125
   (2S)-2-acetamido-4-aminobutanoate + H2O <-> Acetate + L-2,4-Diaminobutyrate  (cytosol)
   Genes: daa:AKL17_0185

17. L-2,4-diaminobutanoate carboxy-lyase (rxn07465_c), EC 4.1.1.86
   L-2,4-Diaminobutyrate + H+ -> CO2 + 1,3-Propanediamine  (cytosol)
   Genes: ppy:PPE_03446

18. L-2,4-diaminobutyrate acetyltransferase (rxn04787_c), EC 2.3.1.178
   Acetyl-CoA + L-2,4-Diaminobutyrate -> N-gamma-Acetyldiaminobutyrate + CoA + H+  (cytosol)
   Genes: rot:FIV09_15460

19. D-Serine Ammonia-Lyase (rxn32727_c), EC 4.3.1.18
   D-Serine -> NH3 + Pyruvate  (cytosol)
   Genes: elm:ELI_0671

20. L-O-Phosphoserine phosphohydrolase (rxn30983_c), EC 3.1.3.3
   H2O + phosphoserine -> Phosphate + L-Serine  (cytosol)
   Genes: fpl:Ferp_0598

21. Tryptophan Synthase (rxn33994_c), EC 4.2.1.20
   L-Serine + Indoleglycerol phosphate <-> H2O + L-Tryptophan + Glyceraldehyde3-phosphate  (cytosol)
   Genes: cmiu:B1H56_02485 or rgn:RGna_10065 or rgn:RGna_10060

22. L-Serine Ammonia-Lyase (rxn32961_c), EC 4.2.1.13, 4.3.1.17, 4.3.1.19
   L-Serine -> NH3 + Pyruvate  (cytosol)
   Genes: abut:Ami103574_01530